Membrane bioenergetics in Streptomyces noursei ATCC 11455
Subsystem of EMBL GEMs Streptomyces noursei ATCC 11455, a genome-scale metabolic model of Streptomyces noursei ATCC 11455. It holds 4 reactions and 5 genes.
The model file names no subsystems; reactions are grouped by the subsystem or pathway that their identifiers have in BiGG, VMH, KEGG or MetaCyc, so a group may be only a fragment of its pathway.

- FMN + H+ + NADPH => NADP+ + Flavin mononucleotide reduced in the cytosol. FMN reductase  NADPH dependent, no gene assigned.
- 2 H+ [cytosol] + 0.5 O2 [cytosol] + Menaquinol 7 [cytosol] => H2O [cytosol] + 2 H+ [extracellular space] + Menaquinone 7 [cytosol]. Menaquinol oxidase  71 protons, encoded by WP_067348980.1 and WP_067348982.1.
- H+ + NADH + Menaquinone 7 => NAD+ + Menaquinol 7 in the cytosol. NADH dehydrogenase  Menaquinone 7  no proton, encoded by WP_067350669.1.
- 2 H+ [cytosol] + Nitrate [cytosol] + Menaquinol 7 [cytosol] => H2O [cytosol] + Nitrite [cytosol] + 2 H+ [extracellular space] + Menaquinone 7 [cytosol]. Nitrate reductase, encoded by WP_067351875.1 and WP_079142898.1.